Glycolysis in secondary endosymbiont of Ctenarytaina eucalypti

Genome GCF_000287335.1 (Gammaproteobacteria); 10 of 18 orthologous groups present.

- Glk, Glucokinase (COG0837; EC 2.7.1.2): A359_RS03865 (WP_014888569.1, 321 aa)
  D-glucose + ATP = D-glucose 6-phosphate + ADP + H(+)
- Pgi, Glucose-6-phosphate isomerase (COG0166; EC 5.3.1.9): A359_RS02325 (WP_014888251.1, 549 aa)
  alpha-D-glucose 6-phosphate = beta-D-fructose 6-phosphate
- PfkA, 6-phosphofructokinase, ATP- or PPi-dependent (COG0205; EC 2.7.1.11;EC 2.7.1.90): A359_RS04075 (WP_014888614.1, 320 aa)
  beta-D-fructose 6-phosphate + ATP = beta-D-fructose 1,6-bisphosphate + ADP + H(+); beta-D-fructose 6-phosphate + diphosphate = beta-D-fructose 1,6-bisphosphate + phosphate + H(+)
- Fba, Fructose bisphosphate aldolase, class II (COG0191; EC 4.1.2.13): A359_RS02775 (WP_014888340.1, 363 aa)
  beta-D-fructose 1,6-bisphosphate = D-glyceraldehyde 3-phosphate + dihydroxyacetone phosphate
- TpiA, Triosephosphate isomerase (COG0149; EC 5.3.1.1): A359_RS03020 (WP_014888382.1, 255 aa)
  D-glyceraldehyde 3-phosphate = dihydroxyacetone phosphate
- GapA, Glyceraldehyde-3-phosphate dehydrogenase (COG0057; EC 1.2.1.12): A359_RS01860 (WP_014888145.1, 334 aa)
  D-glyceraldehyde 3-phosphate + phosphate + NAD(+) = (2R)-3-phospho-glyceroyl phosphate + NADH + H(+)
- Pgk, 3-phosphoglycerate kinase (COG0126; EC 2.7.2.3): A359_RS02780 (WP_014888341.1, 387 aa)
  (2R)-3-phosphoglycerate + ATP = (2R)-3-phospho-glyceroyl phosphate + ADP
- GpmA, Phosphoglycerate mutase, BPG-dependent (COG0588; EC 5.4.2.11): A359_RS01000 (WP_014887947.1, 238 aa)
  (2R)-2-phosphoglycerate = (2R)-3-phosphoglycerate
- Eno, Enolase (COG0148; EC 4.2.1.11): A359_RS00650 (WP_014887855.1, 433 aa)
  (2R)-2-phosphoglycerate = phosphoenolpyruvate + H2O
- PykF, Pyruvate kinase (COG0469; EC 2.7.1.40): A359_RS03365 (WP_014888451.1, 482 aa)
  pyruvate + ATP = phosphoenolpyruvate + ADP + H(+)
Not found in this genome: Hxk (COG5026), OxdD (COG2140), RbsK (COG0524), Pfk2 (COG4809), Fba1 (COG3588), FbaB (COG1830), GpmI (COG0696), ApgM (COG3635)
